Glycine and Serine Metabolism in Aeromicrobium marinum DSM 15272
Subsystem of EMBL GEMs Aeromicrobium marinum DSM 15272, a genome-scale metabolic model of Aeromicrobium marinum DSM 15272. It holds 8 reactions and 9 genes.
The model file names no subsystems; reactions are grouped by the subsystem or pathway that their identifiers have in BiGG, VMH, KEGG or MetaCyc, so a group may be only a fragment of its pathway.

1. Alanine glyoxylate aminotransferase  irreversible (AGTi), EC 2.6.1.44
   L-Alanine + Glyoxylate <=> Glycine + Pyruvate  (cytosol)

2. Glycine hydroxymethyltransferase, reversible (GHMT2r), EC 2.1.2.1
   L-Serine + 5,6,7,8-Tetrahydrofolate <=> Glycine + H2O + 5,10-Methylenetetrahydrofolate  (cytosol)
   Genes: WP_007079316.1

3. D-serine dehydrogenase (DSERDHr)
   Nicotinamide adenine dinucleotide phosphate + D-Serine <=> 2-Aminomalonate semialdehyde + H+ + Nicotinamide adenine dinucleotide phosphate - reduced  (cytosol)
   Genes: WP_007076578.1

4. L-serine dehydrogenase (LSERDHr), EC 1.1.1.276
   Nicotinamide adenine dinucleotide phosphate + L-Serine <=> 2-Aminomalonate semialdehyde + H+ + Nicotinamide adenine dinucleotide phosphate - reduced  (cytosol)
   Genes: WP_007076578.1 or WP_007078340.1

5. Phosphoglycerate dehydrogenase (PGCD), EC 1.1.1.95
   3-Phospho-D-glycerate + Nicotinamide adenine dinucleotide => 3-Phosphohydroxypyruvate + H+ + Nicotinamide adenine dinucleotide - reduced  (cytosol)
   Genes: WP_040320918.1

6. Phosphoserine transaminase (PSERT), EC 2.6.1.52
   3-Phosphohydroxypyruvate + L-Glutamate => 2-Oxoglutarate + O-Phospho-L-serine  (cytosol)
   Genes: WP_007076842.1

7. Phosphoserine phosphatase (L-serine) (PSP_L), EC 3.1.3.3
   H2O + O-Phospho-L-serine => Phosphate + L-Serine  (cytosol)
   Genes: WP_007077817.1 or WP_007078916.1

8. L-serine deaminase (SERD_L), EC 4.3.1.19
   L-Serine => Ammonium + Pyruvate  (cytosol)
   Genes: WP_007078416.1 or WP_083789006.1

Genes: WP_007076578.1, WP_007079316.1, WP_007078340.1, WP_040320918.1, WP_007076842.1, WP_007077817.1, WP_007078916.1, WP_007078416.1, WP_083789006.1